RNA processing > pre-mRNA splicing > U6-associated LSm accessory ribonucleoprotein complex > component LSm2
Secale cereale, MapMan bin assignment (PLAZA 5.0)

Identifier: 16.2.3.2
Parent bin: RNA processing > pre-mRNA splicing > U6-associated LSm accessory ribonucleoprotein complex

Genes assigned to this bin (1):
- GWHGASIY039342
